Organism: Capsicum annuum
Source: MapMan bin assignment (PLAZA 5.0)

Substrate-to-CDC48 bridging factor (2):
CAN.G1014.48 CAN.G664.5

MapMan bin: Protein homeostasis > ubiquitin-proteasome system > membrane-associated protein degradation > inner nuclear membrane-associated protein degradation (INMAD)
Identifier: 19.2.4.5
Parent bin: Protein homeostasis > ubiquitin-proteasome system > membrane-associated protein degradation
Child terms with annotated genes: Protein homeostasis > ubiquitin-proteasome system > membrane-associated protein degradation > inner nuclear membrane-associated protein degradation (INMAD) > substrate-to-CDC48 bridging factor (PUX3/4/5) (2)
